EMBL GEMs Streptococcus marmotae HTS5: Methionine Metabolism
Organism: Streptococcus marmotae HTS5
21 reactions and 12 genes.
The model file names no subsystems; reactions are grouped by the subsystem or pathway that their identifiers have in BiGG, VMH, KEGG or MetaCyc, so a group may be only a fragment of its pathway.

- L-Cystathionine + H2O → L-Homocysteine + Ammonium + Pyruvate in the cytosol. Cystathionine b-lyase (EC 4.4.1.8), encoded by WP_067085924.1.
- S-Adenosyl-L-homocysteine + H2O ⇌ Adenosine + L-Homocysteine in the cytosol. Adenosylhomocysteinase (EC 3.3.1.1), no gene assigned.
- 5-Methyltetrahydrofolate + L-Homocysteine → H+ + L-Methionine + 5,6,7,8-Tetrahydrofolate in the cytosol. Methionine synthase (EC 2.1.1.13), encoded by WP_067086424.1.
- ATP + H2O + L-Methionine → S-Adenosyl-L-methionine + Phosphate + Diphosphate in the cytosol. Methionine adenosyltransferase (EC 2.5.1.6), encoded by WP_067086125.1.
- S-Adenosyl-L-methionine + Cytosine ⇌ S-Adenosyl-L-homocysteine + H+ + 5-Methylcytosine in the cytosol. Cytosine 5 methyltransferase (EC 2.1.1.37), no gene assigned.
- S-Adenosyl-L-homocysteine + H2O → Adenine + S-Ribosyl-L-homocysteine in the cytosol. S-adenosylhomocysteine nucleosidase (EC 3.2.2.9), encoded by WP_067088412.1.
- S-Ribosyl-L-homocysteine → 4,5-dihydroxy-2,3-pentanedione + L-Homocysteine in the cytosol. S-ribosylhomocysteine cleavage enzyme (EC 4.4.1.21), encoded by WP_067086916.1.
- 4,5-dihydroxy-2,3-pentanedione → (2R,4S)-2-methyl-2,4-dihydroxydihydrofuran-3-one in the cytosol. 4,5-dihydroxy-2,3-pentanedione cyclization (spontaneous), spontaneous (no gene).
- H2O + (2R,4S)-2-methyl-2,4-dihydroxydihydrofuran-3-one → (2R,4S)-2-methyl-2,3,3,4-tetrahydroxytetrahydrofuran in the cytosol. (2R,4S)-2-methyl-2,3,3,4-tetrahydroxytetrahydrofuran synthesis (spontaneous), spontaneous (no gene).
- 5-Methyltetrahydrofolate + L-Homocysteine → L-Methionine + 5,6,7,8-Tetrahydrofolate in the cytosol. METS (EC 2.1.1.13), encoded by WP_067086424.1.
- H2O + L-Methionine → 2-Oxobutanoate + Ammonium + Methanethiol in the cytosol. Methionine g lyase (EC 4.4.1.11), no gene assigned.
- Hydrogen peroxide + L-Methionine → H2O + L-Methionine Sulfoxide in the cytosol. Methionine oxidation (spontaneous), spontaneous (no gene).
- L-Methionine Sulfoxide + Reduced thioredoxin → H2O + L-Methionine + Oxidized thioredoxin in the cytosol. L-methionine-S-oxide reductase (EC 1.8.4.14), encoded by WP_067087941.1 or WP_067089373.1 or (WP_067086921.1 and WP_067087941.1) or (WP_067087935.1 and WP_067087941.1).
- Hydrogen peroxide + L-Methionine → H2O + L-methionine-R-sulfoxide in the cytosol. Methionine oxidation 2 (spontaneous), spontaneous (no gene).
- L-methionine-R-sulfoxide + Reduced thioredoxin → H2O + L-Methionine + Oxidized thioredoxin in the cytosol. L-methionine-R-sulfoxide reductase (EC 1.8.4.14), encoded by WP_067089373.1.
- Acetyl-CoA + L-Homoserine ⇌ CoA + O Acetyl L homoserine in the cytosol. Homoserine O trans acetylase (EC 2.3.1.31), encoded by WP_067088864.1 or WP_067091634.1.
- Hydrogen sulfide + O Acetyl L homoserine → Acetate + H+ + L-Homocysteine in the cytosol. O acetylhomoserine  thiol  lyase (EC 2.5.1.49), encoded by WP_067091634.1.
- L-Homoserine + Succinyl-CoA → CoA + O-Succinyl-L-homoserine in the cytosol. Homoserine O-succinyltransferase (EC 2.3.1.46), encoded by WP_067088864.1.
- Hydrogen sulfide + O-Succinyl-L-homoserine → L-Homocysteine + Succinate in the cytosol. O succinylhomoserine lyase  H2S (EC 2.5.1.-, 2.5.1.48), encoded by WP_067085926.1.
- Hydrogen sulfide + O-Succinyl-L-homoserine → H+ + L-Homocysteine + Succinate in the cytosol. O-succinylhomoserine lyase (H2S) (EC 2.5.1.48), encoded by WP_067091634.1.
- H2O + O-Succinyl-L-homoserine → 2-Oxobutanoate + H+ + Ammonium + Succinate in the cytosol. O succinylhomoserine lyase  elimination   reversible (EC 4.2.99.9), encoded by WP_067085926.1.

Genes: WP_067088412.1, WP_067091634.1, WP_067085924.1, WP_067088864.1, WP_067086125.1, WP_067086424.1, WP_067087941.1, WP_067089373.1, WP_067086921.1, WP_067087935.1, WP_067086916.1, WP_067085926.1